Methane metabolism - Sulfurovum lithotrophicum
KEGG pathway slh00680
Organism: Sulfurovum lithotrophicum (Prokaryotes > Bacteria > Campylobacterota > Sulfurovum)
Genes are placed on KEGG's reference pathway by orthology. The organism may not use every step.
Class: Metabolism > Energy metabolism

Methane is metabolized principally by methanotrophs and methanogens in the global carbon cycle. Methanotrophs consume methane as the only source of carbon, while methanogens produce methane as a metabolic byproduct. Methylotrophs, which are microorganisms that can obtain energy for growth by oxidizing one-carbon compounds, such as methanol and methane, are situated between methanotrophs and methanogens. Methanogens can obtain energy for growth by converting a limited number of substrates to methane under anaerobic conditions. Three types of methanogenic pathways are known: CO2 to methane, methanol to methane, and acetate to methane. Methanogens use 2-mercaptoethanesulfonate (CoM; coenzyme M) as the terminal methyl carrier in methanogenesis and have four enzymes for CoM biosynthesis. Coenzyme B-Coenzyme M heterodisulfide reductase (Hdr), requiring for the final reaction steps of methanogenic pathway, is divided into two types: cytoplasmic HdrABC in most methanogens and membrane-bound HdrED in Methanosarcina species. In methanotrophs and methyltrophs methane is oxidized to form formaldehyde, which is at the diverging point for further oxidation to CO2 for energy source and assimilation for biosynthesis. There are three pathways that convert formaldehyde to C2 or C3 compounds: serine pathway, ribulose monophosphate pathway, and xylulose monophosphate pathway. The first two pathways are found in prokaryotes and the third is found in yeast. As a special case of methylotrophs, various amines can be used as carbon sources in trimethylamine metabolism.

Formaldehyde assimilation, ribulose monophosphate pathway (module M00345, complete in this genome):
1. D-Ribulose 5-phosphate + Formaldehyde <=> D-arabino-Hex-3-ulose 6-phosphate (R05338, EC 4.1.2.43). Catalysed by 3-hexulose-6-phosphate synthase: YH65_04865.
2. D-arabino-Hex-3-ulose 6-phosphate <=> D-Fructose 6-phosphate (R05339, EC 5.3.1.27). Catalysed by 6-phospho-3-hexuloisomerase: YH65_04860.
3. D-Fructose 6-phosphate => D-Fructose 1,6-bisphosphate. ATP + D-Fructose 6-phosphate <=> ADP + D-Fructose 1,6-bisphosphate (R00756, EC 2.7.1.11). Catalysed by 6-phosphofructokinase 1: YH65_05315.
4. D-Fructose 1,6-bisphosphate <=> D-Glyceraldehyde 3-phosphate. D-Fructose 1,6-bisphosphate <=> Glycerone phosphate + D-Glyceraldehyde 3-phosphate (R01068, EC 4.1.2.13). Catalysed by fructose-bisphosphate aldolase, class II: YH65_03040; fructose-bisphosphate aldolase / 6-deoxy-5-ketofructose 1-phosphate synthase: YH65_05870.

Serine biosynthesis, glycerate-3P => serine (module M00020, partly present):
1. 3-Phospho-D-glycerate => 3-Phosphonooxypyruvate. 3-Phospho-D-glycerate + NAD+ <=> 3-Phosphonooxypyruvate + NADH + H+ (R01513, EC 1.1.1.95). Catalysed by D-3-phosphoglycerate dehydrogenase / 2-oxoglutarate reductase: YH65_08375.
2. 3-Phosphonooxypyruvate => O-Phospho-L-serine. Reaction R04173. No gene is listed for this step.
3. O-Phospho-L-serine => L-Serine. O-Phospho-L-serine + H2O <=> L-Serine + Orthophosphate (R00582, EC 3.1.3.3). Catalysed by phosphoserine phosphatase: YH65_06510.

Further reactions:
  Glycine => L-Serine. 5,10-Methylenetetrahydrofolate + Glycine + H2O <=> Tetrahydrofolate + L-Serine (R00945, EC 2.1.2.1). Catalysed by glycine hydroxymethyltransferase: glyA (YH65_08825).
  2-Phospho-D-glycerate <=> Phosphoenolpyruvate. 2-Phospho-D-glycerate <=> Phosphoenolpyruvate + H2O (R00658, EC 4.2.1.11). Catalysed by enolase 1/2/3: eno (YH65_00945), YH65_05880.
  Oxaloacetate => (S)-Malate. (S)-Malate + NAD+ <=> Oxaloacetate + NADH + H+ (R00342, EC 1.1.1.37). Catalysed by malate dehydrogenase: YH65_08285, YH65_08290.
  Acetate <=> Acetyl phosphate. ATP + Acetate <=> ADP + Acetyl phosphate (R00315, EC 2.7.2.1). Catalysed by acetate kinase: YH65_02060.
  Acetyl phosphate <=> Acetyl-CoA. Acetyl-CoA + Orthophosphate <=> CoA + Acetyl phosphate (R00230, EC 2.3.1.8). Catalysed by phosphate acetyltransferase: YH65_02065.
  Acetate <=> Acetyl-CoA. ATP + Acetate + CoA <=> AMP + Diphosphate + Acetyl-CoA (R00235, EC 6.2.1.1). Catalysed by acetyl-CoA synthetase: YH65_05995, YH65_06800.
  (2R)-3-Sulfolactate => 3-Sulfopyruvate. (2R)-3-Sulfolactate + NAD+ <=> 3-Sulfopyruvate + NADH + H+ (R07136, EC 1.1.1.37). Catalysed by malate dehydrogenase: YH65_08285, YH65_08290.
  D-Fructose 1,6-bisphosphate => D-Fructose 6-phosphate. D-Fructose 1,6-bisphosphate + H2O <=> D-Fructose 6-phosphate + Orthophosphate (R00762, EC 3.1.3.11). Catalysed by fructose-1,6-bisphosphatase I: YH65_05180.
  L-Serine => 5,10-Methylenetetrahydromethanopterin. L-Serine + 5,6,7,8-Tetrahydromethanopterin <=> 5,10-Methylenetetrahydromethanopterin + Glycine + H2O (R09099, EC 2.1.2.1). Catalysed by glycine hydroxymethyltransferase: glyA.
  2-Phospho-D-glycerate <=> 3-Phospho-D-glycerate (R01518, EC 5.4.2.11, 5.4.2.12). Catalysed by 2,3-bisphosphoglycerate-dependent phosphoglycerate mutase: gpmA (YH65_05940); 2,3-bisphosphoglycerate-independent phosphoglycerate mutase: YH65_00665.
  CO2 => Formate. Formate + NADP+ <=> CO2 + NADPH + H+ (R00134, EC 1.17.1.10). Catalysed by formate dehydrogenase (NADP+) beta subunit: YH65_00465.
  Formate => CO2. Formate + NAD+ <=> H+ + CO2 + NADH (R00519, EC 1.17.1.9). Catalysed by formate dehydrogenase major subunit: YH65_09900.
  Pyruvate => Phosphoenolpyruvate. ATP + Pyruvate + H2O <=> AMP + Phosphoenolpyruvate + Orthophosphate (R00199, EC 2.7.9.2). Catalysed by pyruvate, water dikinase: YH65_05885.

Compounds on the reference map, across all species:
CO2; Pyruvate; Acetyl-CoA; Acetate; Oxaloacetate; Glycine; Glyoxylate; Formate; L-Serine; Formaldehyde; Phosphoenolpyruvate; L-Tyrosine; D-Fructose 6-phosphate; Tetrahydrofolate; Glycerone phosphate; D-Glyceraldehyde 3-phosphate; Methanol; 5,10-Methylenetetrahydrofolate; (S)-Malate; Hydroxypyruvate; Glycerone; 3-Phospho-D-glycerate; D-Ribulose 5-phosphate; Methylamine; Acetyl phosphate; D-Xylulose 5-phosphate; CO; D-Glycerate; 2-Oxoadipate; D-Fructose 1,6-bisphosphate; Tyramine; Dimethylamine; Trimethylamine; Sulfoacetaldehyde; 2-Phospho-D-glycerate; Methanofuran; Coenzyme F420; Formylmethanofuran; O-Phospho-L-serine; S-Formylglutathione; N-Methyl-L-glutamate; Reduced coenzyme F420; Trimethylamine N-oxide; 5,6,7,8-Tetrahydromethanopterin; 5-Formyl-5,6,7,8-tetrahydromethanopterin; Methane; 3-Phosphonooxypyruvate; Coenzyme M; 2-(Methylthio)ethanesulfonate; 5,10-Methenyltetrahydromethanopterin; L-Malyl-CoA; 5,10-Methylenetetrahydromethanopterin; 5-Methyl-5,6,7,8-tetrahydromethanopterin; Coenzyme B; 5-Amino-6-(1-D-ribitylamino)uracil; Coenzyme M 7-mercaptoheptanoylthreonine-phosphate heterodisulfide; 3-Sulfopyruvate; D-arabino-Hex-3-ulose 6-phosphate; (2R)-O-Phospho-3-sulfolactate; (2R)-3-Sulfolactate; S-(Hydroxymethyl)glutathione; (R)-(Homo)2-citrate; 2-Oxopimelate; 2-Oxosuberate; 7-Oxoheptanoic acid; 7-Mercaptoheptanoic acid; 7-Mercaptoheptanoylthreonine; (-)-threo-Iso(homo)2-citrate; (R)-(Homo)3-citrate; (-)-threo-Iso(homo)3-citrate; 5-Methyl-H4SPT; Tetrahydrosarcinapterin; Coenzyme F420-3; Coenzyme F420-1; Coenzyme F420-0; 7,8-Didemethyl-8-hydroxy-5-deazariboflavin; (2S)-Lactyl-2-diphospho-5'-guanosine; (2S)-2-Phospholactate; cis-(Homo)2-aconitate; cis-(Homo)3-aconitate; gamma-Glutamyltyramine; (5-Formylfuran-3-yl)methyl phosphate; [5-(Aminomethyl)furan-3-yl]methyl phosphate; [5-(Aminomethyl)furan-3-yl]methyl diphosphate; (4-{4-[2-(gamma-L-Glutamylamino)ethyl]phenoxymethyl}furan-2-yl)methanamine; 5-Amino-5-(4-hydroxybenzyl)-6-(D-ribitylimino)-5,6-dihydrouracil; Dehydro coenzyme F420-0; Enolpyruvoyl-2-diphospho-5'-guanosine

Modules complete in this genome:
  Formaldehyde assimilation, ribulose monophosphate pathway (M00345)

Related pathways:
  Glycolysis / Gluconeogenesis; Pentose phosphate pathway; Glycine, serine and threonine metabolism; Lysine biosynthesis; Glyoxylate and dicarboxylate metabolism; Other carbon fixation pathways; Riboflavin metabolism; Folate biosynthesis; Nitrogen metabolism; Sulfur metabolism
